Organism: Pseudothermotoga lettingae TMO, genome GCF_000017865.1 (Thermotogota); 1 of 14 orthologous groups of one pathway present.

- AbfR1, Transcriptional regulator of archaellar biosynthesis/biofilm formation AfbR (COG3355): TLET_RS00195 (WP_012002090.1, 355 aa)
Not found in this genome: ArlA (COG1681), ArlJ (COG1955), ArlH (COG2874), ArlD (COG3351), ArlC (COG3352), ArlF (COG3353), ArlG (COG3354), ArnR (COG4742), ArlK (COG6082), ArlX (COG6090), CheF (COG2469), EarA (COG3373), TbsP (COG6084)

Pathway or system: Archaella.
